Glycine biosynthesis in Amycolatopsis orientalis

Class: Amino-acid biosynthesis. Proteins placed by automatic annotation (unreviewed entries).

Sub-pathway: glycine from L-serine
Step 1 of 1: glycine hydroxymethyltransferase (EC 2.1.2.1). Genes: glyA (SD37_02865, A0A193BR63), glyA (SD37_29690, A0A193C4T1)
  (6R)-5,10-methylene-5,6,7,8-tetrahydrofolate + glycine + H2O = (6S)-5,6,7,8-tetrahydrofolate + L-serine [RHEA:15481]
